Histidine metabolism - Saccharobesus litoralis
KEGG pathway cate00340
Organism: Saccharobesus litoralis (Prokaryotes > Bacteria > other Gammaproteobacteria > Saccharobesus)
Derived from the reference map by orthology, which does not show that the pathway is active here.
Class: Metabolism > Amino acid metabolism

## Histidine biosynthesis, PRPP => histidine (module M00026, complete in this genome)
Step 1: 5-Phospho-alpha-D-ribose 1-diphosphate <=> 1-(5-Phospho-D-ribosyl)-ATP. 1-(5-Phospho-D-ribosyl)-ATP + Diphosphate <=> ATP + 5-Phospho-alpha-D-ribose 1-diphosphate (R01071, EC 2.4.2.17). Catalysed by ATP phosphoribosyltransferase: C2869_14395.
Step 2: 1-(5-Phospho-D-ribosyl)-ATP => Phosphoribosyl-AMP. 1-(5-Phospho-D-ribosyl)-ATP + H2O <=> Phosphoribosyl-AMP + Diphosphate (R04035, EC 3.6.1.31). Catalysed by phosphoribosyl-AMP cyclohydrolase / phosphoribosyl-ATP pyrophosphohydrolase: C2869_14360.
Step 3: Phosphoribosyl-AMP => 5-(5-Phospho-D-ribosylaminoformimino)-1-(5-phosphoribosyl)-imidazole-4-carboxamide. Phosphoribosyl-AMP + H2O <=> 5-(5-Phospho-D-ribosylaminoformimino)-1-(5-phosphoribosyl)-imidazole-4-carboxamide (R04037, EC 3.5.4.19). Catalysed by phosphoribosyl-AMP cyclohydrolase / phosphoribosyl-ATP pyrophosphohydrolase: C2869_14360.
Step 4: 5-(5-Phospho-D-ribosylaminoformimino)-1-(5-phosphoribosyl)-imidazole-4-carboxamide <=> N-(5'-Phospho-D-1'-ribulosylformimino)-5-amino-1-(5''-phospho-D-ribosyl)-4-imidazolecarboxamide (R04640, EC 5.3.1.16). Catalysed by phosphoribosylformimino-5-aminoimidazole carboxamide ribotide isomerase: hisA (C2869_14370).
Step 5: N-(5'-Phospho-D-1'-ribulosylformimino)-5-amino-1-(5''-phospho-D-ribosyl)-4-imidazolecarboxamide => D-erythro-1-(Imidazol-4-yl)glycerol 3-phosphate. N-(5'-Phospho-D-1'-ribulosylformimino)-5-amino-1-(5''-phospho-D-ribosyl)-4-imidazolecarboxamide + L-Glutamine <=> D-erythro-1-(Imidazol-4-yl)glycerol 3-phosphate + 1-(5'-Phosphoribosyl)-5-amino-4-imidazolecarboxamide + L-Glutamate (R04558, EC 4.3.2.10). Catalysed by imidazole glycerol-phosphate synthase subunit HisF: C2869_14365; imidazole glycerol-phosphate synthase subunit HisH: hisH (C2869_14375).
Step 6: D-erythro-1-(Imidazol-4-yl)glycerol 3-phosphate => 3-(Imidazol-4-yl)-2-oxopropyl phosphate. D-erythro-1-(Imidazol-4-yl)glycerol 3-phosphate <=> 3-(Imidazol-4-yl)-2-oxopropyl phosphate + H2O (R03457, EC 4.2.1.19). Catalysed by imidazoleglycerol-phosphate dehydratase / histidinol-phosphatase: C2869_14380.
Step 7: 3-(Imidazol-4-yl)-2-oxopropyl phosphate <=> L-Histidinol phosphate. L-Histidinol phosphate + 2-Oxoglutarate <=> 3-(Imidazol-4-yl)-2-oxopropyl phosphate + L-Glutamate (R03243, EC 2.6.1.9). Catalysed by histidinol-phosphate aminotransferase: C2869_14385.
Step 8: L-Histidinol phosphate => L-Histidinol. L-Histidinol phosphate + H2O <=> L-Histidinol + Orthophosphate (R03013, EC 3.1.3.15). Catalysed by imidazoleglycerol-phosphate dehydratase / histidinol-phosphatase: C2869_14380.
Step 9: L-Histidinol => L-Histidinal. L-Histidinol + NAD+ <=> L-Histidinal + NADH + H+ (R03012, EC 1.1.1.23). Catalysed by histidinol dehydrogenase: hisD (C2869_14390).
Step 10: L-Histidinal => L-Histidine. L-Histidinal + H2O + NAD+ <=> L-Histidine + NADH + H+ (R01163, EC 1.1.1.23). Catalysed by histidinol dehydrogenase: hisD.

## Further reactions
* N-Formyl-L-aspartate => L-Aspartate. N-Formyl-L-aspartate + H2O <=> Formate + L-Aspartate (R00526, EC 3.5.1.15). Catalysed by aspartoacylase: C2869_02350.
* L-Histidine => Histamine. L-Histidine <=> Histamine + CO2 (R01167, EC 4.1.1.22). Catalysed by histidine decarboxylase: C2869_09130.

## Modules complete in this genome
* Histidine biosynthesis, PRPP => histidine (M00026)
